Betaine biosynthesis via choline pathway in Melospiza melodia

Class: Amine and polyamine biosynthesis. Proteins placed by automatic annotation (unreviewed entries).

Sub-pathway: betaine aldehyde from choline (cytochrome c reductase route)
Step 1 of 1: choline dehydrogenase (EC 1.1.99.1). Genes: Chdh (MELMEL_R08685, A0A7K4PJM9)
  choline + A = betaine aldehyde + AH2 [RHEA:17433]
